# Mbd1
Organism: Mus musculus (translated from human by orthology)
Identifier: A0A286YDI1

Regulation collected from pathway and interaction resources:
- Hipk3 (Homeodomain-interacting protein kinase 3) acts on Mbd1 [HPRD, PhosphoPoint, SPIKE; PMID 15231748, 16713569]
- Atm (Serine-protein kinase ATM) acts on Mbd1 [SPIKE; PMID 17525332]
- Mpg (DNA-3-methyladenine glycosylase) activates Mbd1 [SPIKE; PMID 17129768]
- Dmtf1 (Cyclin-D-binding Myb-like transcription factor 1) induces transcription of Mbd1 [SIGNOR; PMID 19816943]
- Hdac3 (Histone deacetylase 3) induces transcription of Mbd1 [TRRUST; PMID 16432238]
- Myc (Myc proto-oncogene protein) induces transcription of Mbd1 [DoRothEA-A, HTRI, HTRIdb, RegNetwork, TRED, DoRothEA confidence A; PMID 12747840]
- Binding partners, no direction known: Atf7ip [BioGRID, HINT, HPRD, Lit-BM-17, SPIKE; PMID 16757475, 12665582, 15691849, 16713569]; Cbx5 [HINT, HPRD, IntAct, SPIKE; PMID 12711603, 19498464, 16713569]; Chaf1a [HINT, HPRD, Lit-BM-17, SPIKE; PMID 12697822, 15327775, 17066076, 16713569]; Hdac3 [HPRD, SPIKE; PMID 16432238, 17145710]; Pias1 [BioGRID, HPRD, InnateDB, Lit-BM-17, SPIKE; PMID 19074829, 17066076]; Pias2 [HPRD, Lit-BM-17; PMID 17066076]; Pias3 [Lit-BM-17, SPIKE; PMID 17066076]; Smad1 [HPRD, SPIKE; PMID 15231748, 16713569]; Smad3 [HPRD, SPIKE; PMID 15231748, 16713569]; Smad5 [HPRD, SPIKE; PMID 15231748, 16713569]; Smad7 [HPRD, SPIKE; PMID 15231748, 16713569]; Smad9 [HPRD, SPIKE; PMID 15231748, 16713569]; Suv39h1 [HPRD, SPIKE; PMID 12711603, 16713569]